Solute transport > carrier-mediated transport > CDF superfamily > CaCA family > magnesium cation:proton antiporter (MHX)
Miscanthus sinensis, MapMan bin assignment (PLAZA 5.0)

Identifier: 24.2.9.1.3
Parent bin: Solute transport > carrier-mediated transport > CDF superfamily > CaCA family

Genes assigned to this bin (2):
- MisinT471600
- Misin09G192400
